Pyrimidine metabolism - Corynebacterium pseudogenitalium
KEGG pathway cpsl00240
Organism: Corynebacterium pseudogenitalium (Prokaryotes > Bacteria > Actinomycetota > Corynebacterium)
Derived from the reference map by orthology, which does not show that the pathway is active here.
Only part of this genome's gene assignments is listed here.
Class: Metabolism > Nucleotide metabolism

## Pyrimidine deoxyribonucleotide biosynthesis, UDP => dTTP (module M00938, complete in this genome)
Step 1: UDP => dUDP. dUDP + Thioredoxin disulfide + H2O <=> Thioredoxin + UDP (R02018, EC 1.17.4.1). Catalysed by ribonucleoside-diphosphate reductase alpha chain: nrdE (KBP54_03065), nrdE (KBP54_08875); ribonucleoside-diphosphate reductase beta chain: nrdF (KBP54_03070), nrdF (KBP54_08865).
Step 2: dUDP <=> dUTP. ATP + dUDP <=> ADP + dUTP (R02331, EC 2.7.4.6). Catalysed by nucleoside-diphosphate kinase: ndk (KBP54_08515).
Step 3: dUTP => dUMP. dUTP + H2O <=> dUMP + Diphosphate (R02100, EC 3.6.1.23). Catalysed by dUTP diphosphatase: dut (KBP54_06550).
Step 4: dUMP => dTMP. 5,10-Methylenetetrahydrofolate + dUMP + NADPH + H+ <=> Tetrahydrofolate + dTMP + NADP+ (R06613, EC 2.1.1.148). Catalysed by thymidylate synthase (FAD): thyX (KBP54_06820).
Step 5: dTMP => dTDP. ATP + dTMP <=> ADP + dTDP (R02094, EC 2.7.4.9). Catalysed by dTMP kinase: KBP54_02780.
Step 6: dTDP <=> dTTP. ATP + dTDP <=> ADP + dTTP (R02093, EC 2.7.4.6). Catalysed by nucleoside-diphosphate kinase: ndk.

## Deoxyribonucleotide biosynthesis, ADP/GDP/CDP/UDP => dATP/dGTP/dCTP/dUTP (module M00053, complete in this genome)
Step 1: ADP => dADP. dADP + Thioredoxin disulfide + H2O <=> Thioredoxin + ADP (R02017, EC 1.17.4.1). Catalysed by ribonucleoside-diphosphate reductase alpha chain: nrdE; ribonucleoside-diphosphate reductase beta chain: nrdF.
Step 2: dADP => dATP. ATP + dADP <=> ADP + dATP (R01137, EC 2.7.4.6). Catalysed by nucleoside-diphosphate kinase: ndk.
Step 3: New starting compound: GDP => dGDP. dGDP + Thioredoxin disulfide + H2O <=> GDP + Thioredoxin (R02019, EC 1.17.4.1). Catalysed by ribonucleoside-diphosphate reductase alpha chain: nrdE; ribonucleoside-diphosphate reductase beta chain: nrdF.
Step 4: dGDP => dGTP. ATP + dGDP <=> ADP + dGTP (R01857, EC 2.7.4.6). Catalysed by nucleoside-diphosphate kinase: ndk.
Step 5: New starting compound: CDP => dCDP. dCDP + Thioredoxin disulfide + H2O <=> Thioredoxin + CDP (R02024, EC 1.17.4.1). Catalysed by ribonucleoside-diphosphate reductase alpha chain: nrdE; ribonucleoside-diphosphate reductase beta chain: nrdF.
Step 6: dCDP <=> dCTP. ATP + dCDP <=> ADP + dCTP (R02326, EC 2.7.4.6). Catalysed by nucleoside-diphosphate kinase: ndk.
Step 7: New starting compound: UDP => dUDP. Reaction R02018 (nrdE, nrdF), as in step 1 of module M00938.
Step 8: dUDP <=> dUTP. Reaction R02331 (ndk), as in step 2 of module M00938.

## Pyrimidine ribonucleotide biosynthesis, UMP => UDP/UTP,CDP/CTP (module M00052, partly present)
Step 1: UMP <=> UDP. ATP + UMP <=> ADP + UDP (R00158, EC 2.7.4.22). Catalysed by uridylate kinase: pyrH (KBP54_07015).
Step 2: UDP <=> UTP. ATP + UDP <=> ADP + UTP (R00156, EC 2.7.4.6). Catalysed by nucleoside-diphosphate kinase: ndk.
Step 3: UTP => CTP. Reaction R00571 or R00573.
Step 4: CTP <=> CDP. ATP + CDP <=> ADP + CTP (R00570, EC 2.7.4.6). Catalysed by nucleoside-diphosphate kinase: ndk.

## Further reactions
L-Glutamine => Carbamoyl phosphate. 2 ATP + L-Glutamine + HCO3- + H2O <=> 2 ADP + Orthophosphate + L-Glutamate + Carbamoyl phosphate (R00575, EC 6.3.5.5). Catalysed by carbamoyl-phosphate synthase large subunit: carB (KBP54_06225); carbamoyl-phosphate synthase small subunit: carA (KBP54_06230).
Carbamoyl phosphate => N-Carbamoyl-L-aspartate. Carbamoyl phosphate + L-Aspartate <=> Orthophosphate + N-Carbamoyl-L-aspartate (R01397, EC 2.1.3.2). Catalysed by aspartate carbamoyltransferase catalytic subunit: KBP54_06240.
Orotate + 5-Phospho-alpha-D-ribose 1-diphosphate <=> Orotidine 5'-phosphate. Orotidine 5'-phosphate + Diphosphate <=> Orotate + 5-Phospho-alpha-D-ribose 1-diphosphate (R01870, EC 2.4.2.10). Catalysed by orotate phosphoribosyltransferase: pyrE (KBP54_09795).
Orotidine 5'-phosphate => UMP. Orotidine 5'-phosphate <=> UMP + CO2 (R00965, EC 4.1.1.23). Catalysed by orotidine-5'-phosphate decarboxylase: pyrF (KBP54_06220).
Uracil => UMP. UMP + Diphosphate <=> Uracil + 5-Phospho-alpha-D-ribose 1-diphosphate (R00966, EC 2.4.2.9). Catalysed by uracil phosphoribosyltransferase: upp (KBP54_02515); pyrimidine operon attenuation protein / uracil phosphoribosyltransferase: pyrR (KBP54_06245).
UMP => Uridine. UMP + H2O <=> Uridine + Orthophosphate (R00963, EC 3.1.3.5). Catalysed by 5'-nucleotidase: KBP54_07905.
Uridine => Uracil. Uridine + H2O <=> Uracil + D-Ribose (R01080, EC 3.2.2.3). Catalysed by inosine/uridine nucleosidase: KBP54_07915.
dUMP => dUDP. ATP + dUMP <=> ADP + dUDP (R02098, EC 2.7.4.9). Catalysed by dTMP kinase: KBP54_02780.
dUMP => Deoxyuridine. dUMP + H2O <=> Deoxyuridine + Orthophosphate (R02102, EC 3.1.3.5). Catalysed by 5'-nucleotidase: KBP54_07905.
dTMP => Thymidine. dTMP + H2O <=> Thymidine + Orthophosphate (R01569, EC 3.1.3.5). Catalysed by 5'-nucleotidase: KBP54_07905.
CMP => Cytidine. CMP + H2O <=> Cytidine + Orthophosphate (R00511, EC 3.1.3.5). Catalysed by 5'-nucleotidase: KBP54_07905.
CMP <=> CDP. ATP + CMP <=> ADP + CDP (R00512, EC 2.7.4.25). Catalysed by CMP/dCMP kinase: cmk (KBP54_05635).
dCMP => Deoxycytidine. dCMP + H2O <=> Deoxycytidine + Orthophosphate (R01664, EC 3.1.3.5). Catalysed by 5'-nucleotidase: KBP54_07905.
dCMP <=> dCDP. ATP + dCMP <=> ADP + dCDP (R01665, EC 2.7.4.25). Catalysed by CMP/dCMP kinase: cmk.
2'-Deoxy-5-hydroxymethylcytidine-5'-diphosphate => 2'-Deoxy-5-hydroxymethylcytidine-5'-triphosphate. 2'-Deoxy-5-hydroxymethylcytidine-5'-diphosphate + ATP <=> 2'-Deoxy-5-hydroxymethylcytidine-5'-triphosphate + ADP (R00139, EC 2.7.4.6). Catalysed by nucleoside-diphosphate kinase: ndk.
dCTP => dUTP. dCTP + H2O <=> dUTP + Ammonia (R02325, EC 3.5.4.13). Catalysed by dCTP deaminase: dcd (KBP54_09915).

## Modules complete in this genome
Deoxyribonucleotide biosynthesis, ADP/GDP/CDP/UDP => dATP/dGTP/dCTP/dUTP (M00053)
Pyrimidine deoxyribonucleotide biosynthesis, UDP => dTTP (M00938)
